Organism: Phaseolus vulgaris
Source: PlantRegMap
Method: promoter scan with the factor's binding motif, no further support

Genes with the motif in their promoter (497):
Phvul.008G191600, Phvul.009G173400, Phvul.004G118000, Phvul.001G072300, Phvul.011G170500, Phvul.006G123100, Phvul.005G014900, Phvul.009G131200, Phvul.003G065000, Phvul.004G015900, Phvul.007G159500, Phvul.001G106700, Phvul.007G235300, Phvul.005G152600, Phvul.006G188700, Phvul.002G241400, Phvul.005G008300, Phvul.002G178400, Phvul.004G032700, Phvul.007G161500, Phvul.009G102600, Phvul.011G017200, Phvul.003G154900, Phvul.001G068700, Phvul.001G263700,
Phvul.006G083400, Phvul.005G060400, Phvul.004G015500, Phvul.010G052400, Phvul.004G139300, Phvul.003G282100, Phvul.004G009000, Phvul.003G045700, Phvul.003G032500, Phvul.008G166000, Phvul.009G084700, Phvul.004G124900, Phvul.009G110800, Phvul.005G041200, Phvul.003G102200, Phvul.001G218400, Phvul.007G116800, Phvul.010G150300, Phvul.011G117900, Phvul.003G145800, Phvul.001G090100, Phvul.002G100200, Phvul.011G030100, Phvul.009G241900, Phvul.001G139500,
Phvul.004G085400, Phvul.007G058600, Phvul.009G018800, Phvul.005G117500, Phvul.002G174700, Phvul.006G041800, Phvul.006G041200, Phvul.001G106600, Phvul.007G257800, Phvul.007G115100, Phvul.002G048700, Phvul.008G008300, Phvul.001G048200, Phvul.001G230700, Phvul.006G021200, Phvul.009G005500, Phvul.003G012900, Phvul.004G071800, Phvul.011G180100, Phvul.002G321700, Phvul.007G246700, Phvul.001G121300, Phvul.010G015900, Phvul.005G124600, Phvul.004G150400,
Phvul.011G046400, Phvul.003G017100, Phvul.009G048800, Phvul.003G033200, Phvul.011G035800, Phvul.011G045500, Phvul.001G202400, Phvul.011G104900, Phvul.009G192100, Phvul.006G027900, Phvul.010G115000, Phvul.009G089000, Phvul.009G160700, Phvul.003G073800, Phvul.002G207700, Phvul.008G262700, Phvul.006G221400, Phvul.005G175200, Phvul.011G101200, Phvul.008G273100, Phvul.006G006400, Phvul.009G242600, Phvul.011G124100, Phvul.011G071800, Phvul.003G093800,
Phvul.005G161200, Phvul.009G256400, Phvul.002G103500, Phvul.007G044900, Phvul.008G053700, Phvul.010G126700, Phvul.009G163700, Phvul.009G149700, Phvul.002G000100, Phvul.003G118000, Phvul.003G282400, Phvul.009G030400, Phvul.007G218200, Phvul.008G047600, Phvul.004G106200, Phvul.011G028100, Phvul.009G085800, Phvul.009G180400, Phvul.003G031600, Phvul.004G024600, Phvul.006G185600, Phvul.004G107300, Phvul.008G190900, Phvul.003G120100, Phvul.011G199300,
Phvul.004G011200, Phvul.003G285500, Phvul.010G094800, Phvul.004G167600, Phvul.011G216000, Phvul.009G256000, Phvul.006G147800, Phvul.011G103900, Phvul.008G097500, Phvul.001G256600, Phvul.003G053600, Phvul.011G118000, Phvul.002G136100, Phvul.003G089100, Phvul.009G049200, Phvul.011G153500, Phvul.009G096700, Phvul.005G007200, Phvul.007G191800, Phvul.002G158700, Phvul.011G117100, Phvul.006G165100, Phvul.001G052900, Phvul.003G107200, Phvul.005G113000,
Phvul.006G192400, Phvul.006G206800, Phvul.009G012800, Phvul.006G124400, Phvul.008G128900, Phvul.007G255200, Phvul.005G084200, Phvul.006G126600, Phvul.006G038800, Phvul.004G096000, Phvul.002G207200, Phvul.010G080400, Phvul.003G023100, Phvul.006G091400, Phvul.007G008600, Phvul.004G156300, Phvul.003G180000, Phvul.004G006100, Phvul.010G155500, Phvul.006G018400, Phvul.007G107200, Phvul.008G287000, Phvul.003G032200, Phvul.008G245500, Phvul.009G255700,
Phvul.002G129000, Phvul.001G116700, Phvul.001G008000, Phvul.005G050600, Phvul.008G034600, Phvul.003G088400, Phvul.005G057300, Phvul.005G135000, Phvul.003G237000, Phvul.002G004000, Phvul.011G136600, Phvul.002G050000, Phvul.008G262100, Phvul.003G095300, Phvul.001G188700, Phvul.001G070300, Phvul.007G241700, Phvul.004G090400, Phvul.008G225700, Phvul.L002500, Phvul.008G126800, Phvul.009G241400, Phvul.009G044100, Phvul.003G169100, Phvul.006G179600,
Phvul.006G153200, Phvul.005G173300, Phvul.009G105900, Phvul.005G008200, Phvul.001G175100, Phvul.008G128200, Phvul.001G062900, Phvul.009G255500, Phvul.004G171300, Phvul.008G004300, Phvul.008G014500, Phvul.006G156600, Phvul.002G247500, Phvul.006G159500, Phvul.010G079900, Phvul.001G157400, Phvul.007G248300, Phvul.004G085200, Phvul.001G046300, Phvul.006G095500, Phvul.003G111500, Phvul.007G226200, Phvul.010G025600, Phvul.003G066600, Phvul.004G149400,
Phvul.003G237500, Phvul.010G005100, Phvul.004G153200, Phvul.006G210000, Phvul.009G076600, Phvul.002G015400, Phvul.001G072200, Phvul.007G275500, Phvul.006G071700, Phvul.009G096300, Phvul.005G176100, Phvul.004G055800, Phvul.007G178100, Phvul.007G156200, Phvul.009G178300, Phvul.009G242200, Phvul.001G025600, Phvul.001G026500, Phvul.006G019300, Phvul.003G187200, Phvul.002G298400, Phvul.003G239700, Phvul.011G210800, Phvul.011G082800, Phvul.006G114100,
Phvul.011G145500, Phvul.001G226100, Phvul.L006400, Phvul.009G153800, Phvul.002G013900, Phvul.007G089000, Phvul.009G230600, Phvul.009G232400, Phvul.008G196600, Phvul.002G316500, Phvul.004G094500, Phvul.011G145100, Phvul.010G163400, Phvul.001G211500, Phvul.008G091800, Phvul.008G292900, Phvul.001G215200, Phvul.005G157600, Phvul.005G075200, Phvul.001G096900, Phvul.008G088200, Phvul.004G058900, Phvul.007G136500, Phvul.005G186100, Phvul.008G178900,
Phvul.010G131800, Phvul.011G206800, Phvul.008G275700, Phvul.005G144600, Phvul.002G323800, Phvul.011G202700, Phvul.005G141800, Phvul.005G043200, Phvul.005G181900, Phvul.002G017700, Phvul.003G038000, Phvul.001G133300, Phvul.009G200700, Phvul.004G028700, Phvul.007G108300, Phvul.004G007100, Phvul.007G108600, Phvul.005G106500, Phvul.011G116100, Phvul.002G237200, Phvul.002G141800, Phvul.006G177700, Phvul.006G203200, Phvul.007G111900, Phvul.004G149300,
Phvul.001G189500, Phvul.009G190800, Phvul.004G079100, Phvul.003G160800, Phvul.011G064700, Phvul.009G255900, Phvul.010G164300, Phvul.001G188000, Phvul.008G025300, Phvul.003G252700, Phvul.003G200300, Phvul.002G033500, Phvul.002G230100, Phvul.009G111000, Phvul.001G073700, Phvul.009G070500, Phvul.010G134400, Phvul.001G155500, Phvul.003G026300, Phvul.002G298000, Phvul.004G176000, Phvul.004G150300, Phvul.001G030700, Phvul.007G173600, Phvul.008G234000,
Phvul.008G071800, Phvul.009G073400, Phvul.004G137900, Phvul.003G017300, Phvul.001G119000, Phvul.003G167300, Phvul.009G107000, Phvul.006G152000, Phvul.007G215600, Phvul.006G177800, Phvul.009G219400, Phvul.006G146200, Phvul.009G179000, Phvul.002G116400, Phvul.001G017700, Phvul.003G279300, Phvul.009G040100, Phvul.009G092200, Phvul.010G047500, Phvul.011G013100, Phvul.001G147300, Phvul.006G211200, Phvul.006G145400, Phvul.006G059400, Phvul.003G014200,
Phvul.006G031900, Phvul.003G160200, Phvul.006G170700, Phvul.004G116200, Phvul.004G095600, Phvul.002G119200, Phvul.004G177800, Phvul.003G149500, Phvul.009G052700, Phvul.006G164400, Phvul.008G116500, Phvul.001G182600, Phvul.011G121100, Phvul.011G199700, Phvul.003G006700, Phvul.005G100700, Phvul.003G267400, Phvul.009G179100, Phvul.003G268300, Phvul.008G237500, Phvul.009G120200, Phvul.002G272100, Phvul.011G078000, Phvul.004G116000, Phvul.002G075800,
Phvul.002G145300, Phvul.003G089700, Phvul.002G225000, Phvul.010G062700, Phvul.005G149500, Phvul.003G068400, Phvul.008G076300, Phvul.003G181400, Phvul.009G142500, Phvul.004G085800, Phvul.003G201100, Phvul.001G020500, Phvul.003G043000, Phvul.002G199000, Phvul.006G139300, Phvul.003G078800, Phvul.001G112800, Phvul.002G211700, Phvul.008G288400, Phvul.003G182900, Phvul.006G067200, Phvul.009G074200, Phvul.007G214300, Phvul.011G049600, Phvul.006G076600,
Phvul.001G084200, Phvul.004G084100, Phvul.003G221400, Phvul.003G262800, Phvul.003G294700, Phvul.004G039000, Phvul.004G008200, Phvul.001G153000, Phvul.003G066500, Phvul.001G191500, Phvul.010G107700, Phvul.011G211600, Phvul.006G092800, Phvul.009G134600, Phvul.009G122000, Phvul.008G032400, Phvul.001G028400, Phvul.002G314700, Phvul.011G184100, Phvul.003G280600, Phvul.002G158800, Phvul.007G015800, Phvul.002G029900, Phvul.005G147300, Phvul.001G212000,
Phvul.003G280000, Phvul.011G045800, Phvul.002G017100, Phvul.004G113000, Phvul.003G269000, Phvul.002G201000, Phvul.004G063700, Phvul.008G189200, Phvul.005G163900, Phvul.009G219300, Phvul.004G128900, Phvul.003G190500, Phvul.007G102600, Phvul.005G053900, Phvul.002G072500, Phvul.002G102400, Phvul.007G020500, Phvul.008G113600, Phvul.005G041300, Phvul.010G134000, Phvul.007G204900, Phvul.001G151000, Phvul.008G189700, Phvul.010G118900, Phvul.011G143400,
Phvul.007G131600, Phvul.010G042400, Phvul.004G052300, Phvul.008G060100, Phvul.007G154500, Phvul.001G121900, Phvul.010G128200, Phvul.002G317000, Phvul.007G217100, Phvul.001G223200, Phvul.005G159200, Phvul.011G077100, Phvul.011G181100, Phvul.006G141700, Phvul.009G065900, Phvul.005G157400, Phvul.009G162800, Phvul.007G268600, Phvul.003G087800, Phvul.008G241600, Phvul.003G210300, Phvul.005G141500, Phvul.008G291200, Phvul.008G287100, Phvul.001G039400,
Phvul.008G183500, Phvul.005G169700, Phvul.011G144400, Phvul.008G118900, Phvul.007G202100, Phvul.010G100600, Phvul.002G037600, Phvul.005G123600, Phvul.004G071000, Phvul.003G198500, Phvul.006G069200, Phvul.006G155400, Phvul.004G057300, Phvul.001G098600, Phvul.007G012100, Phvul.009G218000, Phvul.008G034000, Phvul.004G005900, Phvul.009G056900, Phvul.002G099500, Phvul.010G092300, Phvul.011G075300

Regulon: Phvul.001G031200 targets
